Migut.N00873 targets
Mimulus guttatus, PlantRegMap

Method: promoter scan with the factor's binding motif, no further support

Genes with the motif in their promoter (348):
Migut.K00103, Migut.N02828, Migut.M02024, Migut.O00902, Migut.N00882, Migut.B01005, Migut.H00606, Migut.N01311, Migut.N01875, Migut.H00620, Migut.E00343, Migut.N00516, Migut.F01286, Migut.K01245, Migut.B01737, Migut.G00653, Migut.O00637, Migut.N01507, Migut.J00406, Migut.F00743, Migut.D02502, Migut.H00092, Migut.D02343, Migut.B01061, Migut.L00673,
Migut.H01463, Migut.C00862, Migut.N01792, Migut.O00149, Migut.F01726, Migut.L00571, Migut.L00322, Migut.C01407, Migut.N02986, Migut.D00992, Migut.A00766, Migut.M01984, Migut.E00821, Migut.M00140, Migut.C01138, Migut.B00470, Migut.G00173, Migut.N02232, Migut.E00997, Migut.D01834, Migut.E01098, Migut.D02389, Migut.L00902, Migut.I00840, Migut.D02427,
Migut.I00469, Migut.N02629, Migut.H02275, Migut.A00928, Migut.F00361, Migut.I00278, Migut.N01312, Migut.O00655, Migut.J01183, Migut.H00146, Migut.M00092, Migut.C00766, Migut.O00287, Migut.C00200, Migut.M01148, Migut.L01957, Migut.B01240, Migut.O00807, Migut.C01044, Migut.M00128, Migut.J00051, Migut.K00673, Migut.O00751, Migut.J01623, Migut.C00077,
Migut.C00004, Migut.E01736, Migut.A00556, Migut.H00578, Migut.F00004, Migut.N03307, Migut.N02659, Migut.N01018, Migut.L00559, Migut.M00484, Migut.E01728, Migut.F01820, Migut.G01348, Migut.M00500, Migut.J01750, Migut.N02007, Migut.F00550, Migut.J00129, Migut.D02342, Migut.L01329, Migut.F01326, Migut.K00646, Migut.M00518, Migut.O00676, Migut.A01215,
Migut.D00803, Migut.A00579, Migut.D00695, Migut.I00819, Migut.I00246, Migut.B00519, Migut.D00801, Migut.N01798, Migut.D00183, Migut.F01460, Migut.E00421, Migut.O00066, Migut.O00871, Migut.A00155, Migut.L00016, Migut.H02222, Migut.N00466, Migut.N01600, Migut.F02082, Migut.M01703, Migut.F00631, Migut.J00996, Migut.H00469, Migut.G00891, Migut.E00866,
Migut.M00463, Migut.E01824, Migut.M01112, Migut.N00608, Migut.M01852, Migut.L00508, Migut.H00329, Migut.J01082, Migut.D02278, Migut.F00369, Migut.L00412, Migut.O00310, Migut.D00991, Migut.D01141, Migut.N00599, Migut.B01306, Migut.L00494, Migut.M01975, Migut.O00067, Migut.K00420, Migut.B01122, Migut.M01623, Migut.C00417, Migut.A00229, Migut.M01147,
Migut.N02401, Migut.K00929, Migut.B01847, Migut.A01193, Migut.H01000, Migut.G01135, Migut.L00592, Migut.J00720, Migut.N01024, Migut.H02013, Migut.L00700, Migut.K00147, Migut.N03083, Migut.D01812, Migut.B00459, Migut.M00551, Migut.D02261, Migut.I00011, Migut.N00327, Migut.D00977, Migut.D02222, Migut.A00139, Migut.E00759, Migut.L01860, Migut.H00524,
Migut.M00266, Migut.K01514, Migut.N00296, Migut.D01193, Migut.F02060, Migut.B01703, Migut.I00468, Migut.M00550, Migut.N01922, Migut.I00230, Migut.H02456, Migut.N00681, Migut.N01692, Migut.B00493, Migut.M01775, Migut.J00850, Migut.N02651, Migut.K00721, Migut.N03019, Migut.H00115, Migut.I00631, Migut.A00690, Migut.O00872, Migut.N00802, Migut.D01657,
Migut.N02279, Migut.H01370, Migut.G00092, Migut.A01194, Migut.N00184, Migut.C01109, Migut.B00925, Migut.L01641, Migut.L01123, Migut.L01449, Migut.N00792, Migut.N01629, Migut.J00831, Migut.D01696, Migut.D01989, Migut.J00211, Migut.A00657, Migut.D00379, Migut.B00531, Migut.B01735, Migut.B01139, Migut.I00904, Migut.A00684, Migut.F00767, Migut.A01234,
Migut.A00321, Migut.M00208, Migut.B00928, Migut.M01994, Migut.N00587, Migut.B00827, Migut.L00536, Migut.L01098, Migut.H02525, Migut.M01488, Migut.C00310, Migut.J00695, Migut.G00371, Migut.N01242, Migut.K01383, Migut.H01689, Migut.M01388, Migut.B01020, Migut.M00990, Migut.B00412, Migut.H02089, Migut.O00330, Migut.H00552, Migut.O00839, Migut.L00554,
Migut.D02387, Migut.K00289, Migut.O00952, Migut.F02081, Migut.C00524, Migut.I00470, Migut.K00790, Migut.I00538, Migut.C00636, Migut.G00162, Migut.H01007, Migut.M01976, Migut.B00295, Migut.O00033, Migut.I00837, Migut.D02153, Migut.H00687, Migut.H00093, Migut.D01682, Migut.K01385, Migut.H01025, Migut.J01784, Migut.C00923, Migut.N03001, Migut.A00710,
Migut.A00228, Migut.E00278, Migut.F01175, Migut.H00535, Migut.D01529, Migut.G00957, Migut.F00904, Migut.D00800, Migut.M01190, Migut.N01786, Migut.K00967, Migut.I00567, Migut.E00727, Migut.E01399, Migut.M01486, Migut.D01697, Migut.B01794, Migut.B01247, Migut.N02630, Migut.I00239, Migut.D00634, Migut.I00924, Migut.C00515, Migut.L01891, Migut.L00677,
Migut.H00514, Migut.J00641, Migut.H02400, Migut.L01916, Migut.J00651, Migut.A01133, Migut.F00155, Migut.F00818, Migut.E00436, Migut.J00998, Migut.O00829, Migut.L00847, Migut.A01111, Migut.H01131, Migut.J01304, Migut.G00463, Migut.O00421, Migut.O00286, Migut.B00503, Migut.H00470, Migut.G00398, Migut.B00530, Migut.D02557, Migut.D01896, Migut.N00250,
Migut.B00740, Migut.N00669, Migut.N02595, Migut.D01920, Migut.A00643, Migut.G00890, Migut.M01799, Migut.F01558, Migut.A01079, Migut.M01083, Migut.N02486, Migut.C01348, Migut.H01135, Migut.B00435, Migut.L01806, Migut.G00945, Migut.L01371, Migut.N02856, Migut.F00189, Migut.E01419, Migut.D02408, Migut.K00537, Migut.F00020
